Auxiliary Activity family AA6
=============================

CAZy family.
Activities in Family: P-benzoquinone reductase (NADPH) (EC 1.6.5.6);
Note: All experimentally characterized proteins in this family are 1,4-benzoquinone reductases. These are intracellular enzymes involved in the biodegradation of aromatic compounds and in the protection of fungal cells from reactive quinone compounds.

Characterized enzymes:
NADH:quinone oxidoreductase (Qr1), EC 1.6.5.6 - Gloeophyllum trabeum ATCC 11539; GenBank AAL67859.1; UniProt Q8X172
1,4-benzoquinone reductase (QR), EC 1.6.5.6 - Phanerochaete chrysosporium OGC101; GenBank AAD21025.1; UniProt Q9Y763
NAD(P)H:quinone oxidoreductase (Pst2;YDR032C), EC 1.6.5.6 - Saccharomyces cerevisiae S288c; GenBank DAA11876.1; UniProt Q12335; PDB 5MP4